# Ascorbate and aldarate metabolism - Yersinia aldovae
KEGG pathway yal00053
Organism: Yersinia aldovae (Prokaryotes > Bacteria > Enterobacteria > Yersinia)
Derived from the reference map by orthology, which does not show that the pathway is active here.
Class: Metabolism > Carbohydrate metabolism

Reactions
  UDP-glucose => UDP-glucuronate. UDP-glucose + H2O + 2 NAD+ <=> UDP-glucuronate + 2 NADH + 2 H+ (R00286, EC 1.1.1.22). Catalysed by UDPglucose 6-dehydrogenase: AT01_525.
  Ascorbate => L-Ascorbate 6-phosphate. Protein N(pi)-phospho-L-histidine + Ascorbate <=> Protein histidine + L-Ascorbate 6-phosphate (R07671, EC 2.7.1.194). Catalysed by ascorbate PTS system EIIA or EIIAB component: ptsN1 (AT01_1195); ascorbate PTS system EIIB component: AT01_1196; ascorbate PTS system EIIC component: AT01_1197.
  L-Ribulose 5-phosphate <=> D-Xylulose 5-phosphate (R05850, EC 5.1.3.4). Catalysed by L-ribulose-5-phosphate 4-epimerase: araD (AT01_475).
